Organism: Tumebacillus permanentifrigoris. Proteins placed by automatic annotation (unreviewed entries).

Sub-pathway: L-homocysteine from S-adenosyl-L-homocysteine
Step 1 of 1: adenosylhomocysteinase (EC 3.13.2.1). Genes: ahcY (C7459_12137, A0A316D5C4)
  S-adenosyl-L-homocysteine + H2O = L-homocysteine + adenosine [RHEA:21708]

Pathway: L-homocysteine biosynthesis (amino-acid biosynthesis) in Tumebacillus permanentifrigoris.
